Organism: Campylobacter corcagiensis. Proteins placed by automatic annotation (unreviewed entries).

Sub-pathway: L-valine from pyruvate
Step 1 of 4: acetolactate synthase (EC 2.2.1.6). Genes: ilvN (IMC76_08100, A0A7M1LF07), IMC76_08105 (A0A7M1LFT3)
  2 pyruvate + H(+) = (2S)-2-acetolactate + CO2 [RHEA:25249]
Step 2 of 4: ketol-acid reductoisomerase (NADP(+)) (EC 1.1.1.86); ketol-acid reductoisomerase [NAD(P)(+)] (EC 1.1.1.383). Genes: ilvC (IMC76_06895, A0A7M1LF25)
  (2R)-2,3-dihydroxy-3-methylbutanoate + NADP(+) = (2S)-2-acetolactate + NADPH + H(+) [RHEA:22068]
  (2R,3R)-2,3-dihydroxy-3-methylpentanoate + NADP(+) = (S)-2-ethyl-2-hydroxy-3-oxobutanoate + NADPH + H(+) [RHEA:13493]
Step 3 of 4: dihydroxy-acid dehydratase (EC 4.2.1.9). Genes: ilvD (IMC76_03735, A0A7M1LHW0)
  (2R)-2,3-dihydroxy-3-methylbutanoate = 3-methyl-2-oxobutanoate + H2O [RHEA:24809]
  (2R,3R)-2,3-dihydroxy-3-methylpentanoate = (S)-3-methyl-2-oxopentanoate + H2O [RHEA:27694]
Step 4 of 4: branched-chain-amino-acid transaminase (EC 2.6.1.42). Genes: ilvE (IMC76_02870, A0A7M1LGT2)
  L-valine + 2-oxoglutarate = 3-methyl-2-oxobutanoate + L-glutamate [RHEA:24813]
  L-isoleucine + 2-oxoglutarate = (S)-3-methyl-2-oxopentanoate + L-glutamate [RHEA:24801]
  L-leucine + 2-oxoglutarate = 4-methyl-2-oxopentanoate + L-glutamate [RHEA:18321]

Pathway: L-valine biosynthesis (amino-acid biosynthesis) in Campylobacter corcagiensis.
